Peptidoglycan biosynthesis in Burkholderia phytofirmans (strain DSM 17436 / PsJN)
Subsystem of Path2Models BMID000000140786, a genome-scale metabolic model of Burkholderia phytofirmans (strain DSM 17436 / PsJN). It holds 14 reactions and 22 genes.
The model assigns no subsystems; reactions are grouped by the KEGG pathway of their KEGG reaction, so a group may be only a fragment of its pathway. Arrows are two-way because the pipeline did not curate directions.

1. UDP-N-acetylmuramoyl-L-alanyl-D-glutamyl-meso-2,6-diaminoheptanedioate:D-alanyl-D-alanine ligase(ADP-forming), EC 6.3.2.10, 6.3.2.15
   H(+) + UDP-N-acetylmuramoyl-L-alanyl-D-glutamyl-6-carboxy-L-lysyl-D-alanyl-D-alanine + ADP + phosphate ⇌ UDP-N-acetylmuramoyl-L-alanyl-D-gamma-glutamyl-meso-2,6-diaminoheptanedioate(4-) + ATP + D-alanyl-D-alanine  (intracellular)
   Genes: Bphyt_3474 or MetaCyc_GJEX_3521_MONOMER
   KEGG R04617

2. D-alanine:D-alanine ligase (ADP-forming), EC 6.3.2.4
   H(+) + D-alanyl-D-alanine + ADP + phosphate ⇌ 2 D-alanine zwitterion + ATP  (intracellular)
   Genes: Bphyt_3468 or MetaCyc_GJEX_3515_MONOMER
   KEGG R01150

3. UDP-N-acetylmuramoyl-L-alanyl-D-glutamyl-L-lysine:alanyl-D-alanine ligase (ADP-forming), EC 6.3.2.10
   H(+) + ADP + UDP-N-acetyl-alpha-D-muramoyl-L-alanyl-gamma-D-glutamyl-L-lysyl-D-alanyl-D-alanine + phosphate ⇌ ATP + D-alanyl-D-alanine + UDP-N-acetylmuramoyl-L-alanyl-D-gamma-glutamyl-L-lysine(3-)  (intracellular)
   Genes: Bphyt_3474
   KEGG R04573

4. UDP-N-acetylmuramoyl-L-alanyl-D-glutamate:(L)-meso-2,6-diaminoheptanedioate gamma-ligase (ADP-forming), EC 6.3.2.13
   H(+) + UDP-N-acetylmuramoyl-L-alanyl-D-gamma-glutamyl-meso-2,6-diaminoheptanedioate(4-) + ADP + phosphate ⇌ ATP + meso-2,6-diaminopimelic acid dizwitterion + UDP-N-acetylmuramoyl-L-alanyl-D-glutamate(4-)  (intracellular)
   Genes: Bphyt_3475 or MetaCyc_GJEX_3522_MONOMER
   KEGG R02788

5. UDP-N-acetylmuramoyl-L-alanine:D-glutamate ligase(ADP-forming), EC 6.3.2.9
   H(+) + ADP + phosphate + UDP-N-acetylmuramoyl-L-alanyl-D-glutamate(4-) ⇌ UDP-N-acetylmuramoyl-L-alaninate(3-) + ATP + D-glutamate  (intracellular)
   Genes: Bphyt_3472 or MetaCyc_GJEX_3519_MONOMER
   KEGG R02783

6. UDP-N-acetylmuramate:L-alanine ligase (ADP-forming), EC 6.3.2.8
   H(+) + UDP-N-acetylmuramoyl-L-alaninate(3-) + ADP + phosphate ⇌ ATP + L-alanine zwitterion + UDP-N-acetyl-alpha-D-muramate  (intracellular)
   Genes: Bphyt_3469 or MetaCyc_GJEX_3516_MONOMER
   KEGG R03193

7. UDP-N-acetylmuramate:NADP+ oxidoreductase, EC 1.1.1.158
   H(+) + NADH(2-) + UDP-N-acetyl-3-O-(1-carboxylatovinyl)-alpha-D-glucosamine ⇌ UDP-N-acetyl-alpha-D-muramate + NAD(+)  (intracellular)
   Genes: Bphyt_3207
   KEGG R03191

8. UDP-N-acetylmuramate:NADP+ oxidoreductase, EC 1.1.1.158
   H(+) + UDP-N-acetyl-3-O-(1-carboxylatovinyl)-alpha-D-glucosamine + NADPH ⇌ NADP(+) + UDP-N-acetyl-alpha-D-muramate  (intracellular)
   Genes: Bphyt_3207 or MetaCyc_GJEX_3252_MONOMER
   KEGG R03192

9. undecaprenyl-diphosphate phosphohydrolase, EC 3.6.1.27
   H2O + Undecaprenyl diphosphate ⇌ H(+) + ditrans,octacis-undecaprenyl phosphate + phosphate  (intracellular)
   Genes: Bphyt_2837 or Bphyt_3119 or MetaCyc_GJEX_2868_MONOMER or MetaCyc_GJEX_3163_MONOMER
   KEGG R05627

10. UDPMurAc(oyl-L-Ala-D-gamma-Glu-L-Lys-D-Ala-D-Ala):undecaprenyl-phosphate phospho-N-acetylmuramoyl-pentapeptide-transferase, EC 2.7.8.13
   undecaprenyldiphosphonato-N-acetylmuramoyl-L-alanyl-D-gamma-glutamyl-L-lysyl-D-alanyl-D-alanine + UMP(2-) ⇌ UDP-N-acetyl-alpha-D-muramoyl-L-alanyl-gamma-D-glutamyl-L-lysyl-D-alanyl-D-alanine + ditrans,octacis-undecaprenyl phosphate  (intracellular)
   Genes: Bphyt_3473
   KEGG R05629

11. UDP-N-acetylmuramoyl-L-alanyl-gamma-D-glutamyl-meso-2,6-diaminopimeloyl-D-alanyl-D-alanine:undecaprenyl-phosphate phospho-N-acetylmuramoyl-pentapeptide-transferase, EC 2.7.8.13
   UDP-N-acetylmuramoyl-L-alanyl-D-glutamyl-6-carboxy-L-lysyl-D-alanyl-D-alanine + ditrans,octacis-undecaprenyl phosphate ⇌ N-acetylmuramoyl-L-alanyl-D-glutamyl-meso-2,6-diaminopimelyl-D-alanyl-D-alanine-diphosphoundecaprenol + UMP(2-)  (intracellular)
   Genes: Bphyt_3473 or MetaCyc_GJEX_3520_MONOMER
   KEGG R05630

12. UDP-N-acetyl-D-glucosamine:undecaprenyl-diphospho-N-acetylmuramoyl-L-alanyl-gamma-D-glutamyl-meso-2,6-diaminopimeloyl-D-alanyl-D-alanine 4-beta-N-acetylglucosaminlytransferase, EC 2.4.1.227
   H(+) + N-acetylmuramoyl-L-alanyl-D-glutamyl-meso-2,6-diaminopimelyl-D-alanyl-D-alanine-diphosphoundecaprenyl-N-acetylglucosamine + UDP ⇌ N-acetylmuramoyl-L-alanyl-D-glutamyl-meso-2,6-diaminopimelyl-D-alanyl-D-alanine-diphosphoundecaprenol + UDP-N-acetyl-alpha-D-glucosamine(2-)  (intracellular)
   Genes: Bphyt_3470 or MetaCyc_GJEX_3517_MONOMER
   KEGG R05032, R06174

13. Phosphoenolpyruvate:UDP-N-acetyl-D-glucosamine 1-carboxyvinyl-transferase, EC 2.5.1.7
   UDP-N-acetyl-alpha-D-glucosamine(2-) + phosphoenolpyruvate ⇌ UDP-N-acetyl-3-O-(1-carboxylatovinyl)-alpha-D-glucosamine + phosphate  (intracellular)
   Genes: Bphyt_3562 or MetaCyc_GJEX_3615_MONOMER
   KEGG R00660

14. UDP-N-acetyl-D-glucosamine:N-acetyl-alpha-D-muramyl(oyl-L-Ala-gamma-D-Glu-L-Lys-D-Ala-D-Ala)-diphosphoundecaprenol 4-beta-N-acetylglucosaminlytransferase, EC 2.4.1.227
   H(+) + undecaprenyldiphosphonato-N-acetyl-(N-acetylglucosaminyl)muramoyl-L-alanyl-gamma-D-glutamyl-L-lysyl-D-alanyl-D-alanine + UDP ⇌ undecaprenyldiphosphonato-N-acetylmuramoyl-L-alanyl-D-gamma-glutamyl-L-lysyl-D-alanyl-D-alanine + UDP-N-acetyl-alpha-D-glucosamine(2-)  (intracellular)
   Genes: Bphyt_3470 or MetaCyc_GJEX_3517_MONOMER
   KEGG R05662, R06173

Genes: Bphyt_3474, MetaCyc_GJEX_3521_MONOMER, Bphyt_3475, MetaCyc_GJEX_3522_MONOMER, Bphyt_3469, MetaCyc_GJEX_3516_MONOMER, Bphyt_3472, MetaCyc_GJEX_3519_MONOMER, Bphyt_3468, MetaCyc_GJEX_3515_MONOMER, Bphyt_3562, MetaCyc_GJEX_3615_MONOMER, Bphyt_3207, MetaCyc_GJEX_3252_MONOMER, Bphyt_2837, Bphyt_3119, MetaCyc_GJEX_2868_MONOMER, MetaCyc_GJEX_3163_MONOMER, Bphyt_3470, MetaCyc_GJEX_3517_MONOMER, Bphyt_3473, MetaCyc_GJEX_3520_MONOMER